Organism: Pseudodonghicola xiamenensis. Proteins placed by automatic annotation (unreviewed entries).

Sub-pathway: S-methyl-5-thio-alpha-D-ribose 1-phosphate from S-methyl-5'-thioadenosine (phosphorylase route)
Step 1 of 1: S-methyl-5'-thioadenosine phosphorylase (EC 2.4.2.28). Genes: mtnP (GCM10010961_37960, A0A8J3MGH9)
  S-methyl-5'-thioadenosine + phosphate = 5-(methylsulfanyl)-alpha-D-ribose 1-phosphate + adenine [RHEA:11852]

Pathway: L-methionine biosynthesis via salvage pathway (amino-acid biosynthesis) in Pseudodonghicola xiamenensis.
